Pathway: Virion - Ebolavirus, Lyssavirus and Morbillivirus - Phycodurus eques (leafy seadragon)
KEGG pathway pee03265
Organism: Phycodurus eques (leafy seadragon) (Eukaryotes > Animals > Fishes > other Teleostei)
Projected from a reference pathway through KEGG orthologs, so not all of it need apply to this organism.
Class: Genetic Information Processing > Information processing in viruses

[Genes]
- nradd (133401666): tumor necrosis factor receptor superfamily member 16 [K02583]
- ngfra (133415456): tumor necrosis factor receptor superfamily member 16 [K02583]
- ngfrb (133418175): nerve growth factor receptor b [K02583]
- 133408916: membrane cofactor protein [K04007]
- chrna1 (133410178): nicotinic acetylcholine receptor alpha-1 [K04803]
- 133410621: nicotinic acetylcholine receptor alpha-1 [K04803]
- ncam3 (133401212): neural cell adhesion molecule 1 [K06491]
- ncam1b (133405580): neural cell adhesion molecule 1b isoform X1 [K06491]
- 133412270: neural cell adhesion molecule 2-like isoform X1 [K06491]
- 133416317: LOW QUALITY PROTEIN: neural cell adhesion molecule 1-like [K06491]
- nectin4a (133397717): nectin-4 isoform X1 [K06593]
- nectin4b (133411210): nectin-4 isoform X1 [K06593]
- npc1 (133411959): NPC intracellular cholesterol transporter 1 isoform X1 [K12385]
